Alanine, aspartate and glutamate metabolism - Thermodesulfobacterium commune
KEGG pathway tcm00250
Organism: Thermodesulfobacterium commune (Prokaryotes > Bacteria > Thermodesulfobacteriota > Thermodesulfobacterium)
The steps and any description are KEGG's general ones. This genome's genes are matched to them by orthology.
Class: Metabolism > Amino acid metabolism

Reactions
- L-Glutamate => L-Glutamine. ATP + L-Glutamate + Ammonia <=> ADP + Orthophosphate + L-Glutamine (R00253, EC 6.3.1.2). Catalysed by glutamine synthetase: HL41_02130, HL41_03975.
- L-Glutamine => Ammonia + L-Glutamate. L-Glutamine + H2O <=> L-Glutamate + Ammonia (R00256, EC 3.5.1.2, 6.3.5.5). Catalysed by carbamoyl-phosphate synthase large subunit: carB (HL41_03105); carbamoyl-phosphate synthase small subunit: HL41_05900; phosphoribosylformylglycinamidine synthase subunit PurQ / glutaminase: HL41_00685.
- L-Glutamine => Carbamoyl phosphate. 2 ATP + L-Glutamine + HCO3- + H2O <=> 2 ADP + Orthophosphate + L-Glutamate + Carbamoyl phosphate (R00575, EC 6.3.5.5). Catalysed by carbamoyl-phosphate synthase large subunit: carB; carbamoyl-phosphate synthase small subunit: HL41_05900.
- L-Glutamine => D-Glucosamine 6-phosphate. L-Glutamine + D-Fructose 6-phosphate <=> L-Glutamate + D-Glucosamine 6-phosphate (R00768, EC 2.6.1.16). Catalysed by glutamine---fructose-6-phosphate transaminase (isomerizing): HL41_03610.
- L-Alanine <=> Pyruvate. L-Alanine + 2-Oxoglutarate <=> Pyruvate + L-Glutamate (R00258, EC 2.6.1.2). Catalysed by alanine-synthesizing transaminase: HL41_01015.
- L-Aspartate <=> Oxaloacetate. L-Aspartate + 2-Oxoglutarate <=> Oxaloacetate + L-Glutamate (R00355, EC 2.6.1.1). Catalysed by aspartate aminotransferase: HL41_04290; aspartate aminotransferase: HL41_01730.
- L-Aspartate => Oxaloacetate. L-Aspartate + H2O + Oxygen <=> Oxaloacetate + Ammonia + Hydrogen peroxide (R00357, EC 1.4.3.16). Catalysed by L-aspartate oxidase: HL41_00650.
- L-Aspartate => Fumarate. L-Aspartate <=> Fumarate + Ammonia (R00490, EC 4.3.1.1). Catalysed by aspartate ammonia-lyase: HL41_08435.
- L-Aspartate => N6-(1,2-Dicarboxyethyl)-AMP. GTP + IMP + L-Aspartate <=> GDP + Orthophosphate + N6-(1,2-Dicarboxyethyl)-AMP (R01135, EC 6.3.4.4). Catalysed by adenylosuccinate synthase: HL41_03080.
- N6-(1,2-Dicarboxyethyl)-AMP => Fumarate. N6-(1,2-Dicarboxyethyl)-AMP <=> Fumarate + AMP (R01083, EC 4.3.2.2). Catalysed by adenylosuccinate lyase: HL41_08830.
- L-Aspartate => N-Carbamoyl-L-aspartate. Carbamoyl phosphate + L-Aspartate <=> Orthophosphate + N-Carbamoyl-L-aspartate (R01397, EC 2.1.3.2). Catalysed by aspartate carbamoyltransferase catalytic subunit: HL41_07455.
- L-Aspartate => N-(L-Arginino)succinate. ATP + L-Citrulline + L-Aspartate <=> AMP + Diphosphate + N-(L-Arginino)succinate (R01954, EC 6.3.4.5). Catalysed by argininosuccinate synthase: HL41_03500.
- N-(L-Arginino)succinate => Fumarate. N-(L-Arginino)succinate <=> Fumarate + L-Arginine (R01086, EC 4.3.2.1). Catalysed by argininosuccinate lyase: HL41_00605.

Compounds on the reference map, across all species
Ammonia; Pyruvate; L-Glutamate; 2-Oxoglutarate; Oxaloacetate; L-Alanine; Succinate; L-Aspartate; L-Glutamine; Fumarate; L-Asparagine; Citrate; Carbamoyl phosphate; Succinate semialdehyde; 4-Aminobutanoate; D-Glucosamine 6-phosphate; D-Aspartate; N-Carbamoyl-L-aspartate; 2-Oxoglutaramate; N-Acetyl-L-aspartate; 2-Oxosuccinamate; 5-Phosphoribosylamine; N-(L-Arginino)succinate; N6-(1,2-Dicarboxyethyl)-AMP; (S)-1-Pyrroline-5-carboxylate; N-Acetylaspartylglutamate; beta-Citryl-L-glutamate; N-Acetylaspartylglutamylglutamate

Related pathways
- Glycolysis / Gluconeogenesis; Citrate cycle (TCA cycle); Arginine biosynthesis; Purine metabolism; Pyrimidine metabolism; Glycine, serine and threonine metabolism; Monobactam biosynthesis; Lysine biosynthesis; Arginine and proline metabolism; Histidine metabolism; beta-Alanine metabolism; D-Amino acid metabolism; Glutathione metabolism; Amino sugar and nucleotide sugar metabolism; Pyruvate metabolism; Glyoxylate and dicarboxylate metabolism; Butanoate metabolism; C5-Branched dibasic acid metabolism; Nicotinate and nicotinamide metabolism; Pantothenate and CoA biosynthesis; Porphyrin metabolism; Nitrogen metabolism
